AGORA2 Klebsiella pneumoniae ERR2221297: Pentose phosphate pathway
Organism: Klebsiella pneumoniae ERR2221297
28 reactions and 45 genes.
Reactions are grouped by the subsystem they have in other AGORA2 strains.

reaction | equation | compartment | EC | gene rule | PMID
5DGLCNR: 5-dehydro-D-gluconate reductase | 5-Dehydro-D-gluconate + H+ + NADPH <=> D-gluconate + NADP+ | cytoplasm | 1.1.1.69 | ERR2221297.contigs.RAST.CDS.1241 | -
AC2DHOR: gluconate 2-dehydrogenase (acceptor) | FAD + D-gluconate => 2-Dehydro-D-gluconate + FADH2 | cytoplasm | 1.1.99.3 | ERR2221297.contigs.RAST.CDS.5287 or ERR2221297.contigs.RAST.CDS.5286 or ERR2221297.contigs.RAST.CDS.5288 | -
G15LACH: D-Glucono-1,5-lactone lactonohydrolase | Gluconolactone + H2O <=> D-gluconate + H+ | cytoplasm | 3.1.1.17 | ERR2221297.contigs.RAST.CDS.3076 or ERR2221297.contigs.RAST.CDS.4221 | -
GNK: gluconokinase | ATP + D-gluconate => 6-Phospho-D-gluconate + ADP + H+ | cytoplasm | 2.7.1.12 | ERR2221297.contigs.RAST.CDS.4423 or ERR2221297.contigs.RAST.CDS.1240 | -
EDD: 6-phosphogluconate dehydratase | 6-Phospho-D-gluconate => 2-Dehydro-3-deoxy-D-gluconate 6-phosphate + H2O | cytoplasm | 4.2.1.12 | ERR2221297.contigs.RAST.CDS.4956 | -
EDA: 2-dehydro-3-deoxy-phosphogluconate aldolase | 2-Dehydro-3-deoxy-D-gluconate 6-phosphate => Glyceraldehyde 3-phosphate + Pyruvate | cytoplasm | 4.1.2.14 | - | -
DRPAr: 2-Deoxy-D-ribose-5-phosphate acetaldehyde-lyase | 2-deoxy-D-ribose 5-phosphate(2-) <=> Acetaldehyde + Glyceraldehyde 3-phosphate | cytoplasm | 4.1.2.4 | ERR2221297.contigs.RAST.CDS.771 | -
TALA: Transaldolase | Glyceraldehyde 3-phosphate + Sedoheptulose 7-phosphate <=> D-Erythrose 4-phosphate + D-Fructose 6-phosphate | cytoplasm | 2.2.1.2 | ERR2221297.contigs.RAST.CDS.4026 or ERR2221297.contigs.RAST.CDS.2113 or ERR2221297.contigs.RAST.CDS.743 or ERR2221297.contigs.RAST.CDS.2026 | -
FBA3: Sedoheptulose 1,7-bisphosphate D-glyceraldehyde-3-phosphate-lyase | Sedoheptulose 1,7-bisphosphate <=> Dihydroxyacetone phosphate + D-Erythrose 4-phosphate | cytoplasm | 4.1.2.13 | ERR2221297.contigs.RAST.CDS.3561 or ERR2221297.contigs.RAST.CDS.4724 or ERR2221297.contigs.RAST.CDS.2963 | -
TKT2: Transketolase | D-Erythrose 4-phosphate + D-xylulose 5-phosphate(2-) <=> D-Fructose 6-phosphate + Glyceraldehyde 3-phosphate | cytoplasm | 2.2.1.1 | ERR2221297.contigs.RAST.CDS.3564 or ERR2221297.contigs.RAST.CDS.3692 or ERR2221297.contigs.RAST.CDS.2195 or ERR2221297.contigs.RAST.CDS.2025 or ERR2221297.contigs.RAST.CDS.4027 or ERR2221297.contigs.RAST.CDS.2412 or ERR2221297.contigs.RAST.CDS.2637 or ERR2221297.contigs.RAST.CDS.2411 or ERR2221297.contigs.RAST.CDS.2636 | -
TKT1: Transketolase | alpha-D-Ribose 5-phosphate + D-xylulose 5-phosphate(2-) <=> Glyceraldehyde 3-phosphate + Sedoheptulose 7-phosphate | cytoplasm | 2.2.1.1 | ERR2221297.contigs.RAST.CDS.3692 or ERR2221297.contigs.RAST.CDS.3564 or ERR2221297.contigs.RAST.CDS.4027 or ERR2221297.contigs.RAST.CDS.2025 or ERR2221297.contigs.RAST.CDS.2195 or ERR2221297.contigs.RAST.CDS.2412 or ERR2221297.contigs.RAST.CDS.2637 or ERR2221297.contigs.RAST.CDS.2636 or ERR2221297.contigs.RAST.CDS.2411 | -
PFK_3: ATPSedoheptulose 7-phosphate 1-phosphotransferase | ATP + Sedoheptulose 7-phosphate => ADP + H+ + Sedoheptulose 1,7-bisphosphate | cytoplasm | 2.7.1.11 | ERR2221297.contigs.RAST.CDS.2163 or ERR2221297.contigs.RAST.CDS.2132 | -
GND: Phosphogluconate Dehydrogenase | 6-Phospho-D-gluconate + NADP+ => CO2 + NADPH + D-ribulose 5-phosphate(2-) | cytoplasm | 1.1.1.351, 1.1.1.44 | ERR2221297.contigs.RAST.CDS.3011 | -
RPE: Ribulose 5-Phosphate 3-Epimerase | D-ribulose 5-phosphate(2-) <=> D-xylulose 5-phosphate(2-) | cytoplasm | 5.1.3.1 | ERR2221297.contigs.RAST.CDS.4470 or ERR2221297.contigs.RAST.CDS.5678 | -
RPI: Ribose-5-Phosphate Isomerase | alpha-D-Ribose 5-phosphate <=> D-ribulose 5-phosphate(2-) | cytoplasm | 5.3.1.6 | ERR2221297.contigs.RAST.CDS.3556 or ERR2221297.contigs.RAST.CDS.2027 | -
GND2: phosphogluconate dehydrogenase, NAD-dependent | 6-Phospho-D-gluconate + NAD+ => CO2 + NADH + D-ribulose 5-phosphate(2-) | cytoplasm | - | ERR2221297.contigs.RAST.CDS.3011 | -
DRBK: Deoxyribokinase | ATP + 2-deoxy-D-ribose => 2-deoxy-D-ribose 5-phosphate(2-) + ADP + H+ | cytoplasm | 2.7.1.15 | ERR2221297.contigs.RAST.CDS.2450 or ERR2221297.contigs.RAST.CDS.422 or ERR2221297.contigs.RAST.CDS.5703 or ERR2221297.contigs.RAST.CDS.4723 | -
r0570: 2-Deoxy-D-Ribose 1-Phosphate 1, 5-Phosphomutase Ec:5.4.2.7 | 2-Deoxy-D-ribose 1-phosphate <=> 2-deoxy-D-ribose 5-phosphate(2-) | cytoplasm | 5.4.2.7 | ERR2221297.contigs.RAST.CDS.769 | -
G6PBDH: beta-D-Glucose-6-phosphateNADP+ 1-oxoreductase | beta-D-glucose 6-phosphate + NADP+ <=> 6-phospho-D-glucono-1,5-lactone + H+ + NADPH | cytoplasm | 1.1.1.49 | ERR2221297.contigs.RAST.CDS.4955 | -
PGL: 6-Phosphogluconolactonase | 6-phospho-D-glucono-1,5-lactone + H2O => 6-Phospho-D-gluconate + H+ | cytoplasm | 3.1.1.31 | ERR2221297.contigs.RAST.CDS.2582 | -
G6PDH2: glucose 6-phosphate dehydrogenase | D-Glucose 6-phosphate + NADP+ => 6-phospho-D-glucono-1,5-lactone + H+ + NADPH | cytoplasm | - | ERR2221297.contigs.RAST.CDS.4955 | -
GLCDepp: Glucose dehydrogenase (ubiquinone-8 as acceptor), periplasmatic | D-glucose [periplasm] + H2O [periplasm] + Ubiquinone-8 [cytoplasm] => D-gluconate [periplasm] + H+ [periplasm] + Ubiquinol-8 [cytoplasm] | several | - | - | -
PPM: Phosphopentomutase | alpha-D-Ribose 1-phosphate <=> alpha-D-Ribose 5-phosphate | cytoplasm | 5.4.2.-, 5.4.2.2, 5.4.2.7 | ERR2221297.contigs.RAST.CDS.769 | -
PRPPS: Phosphoribosylpyrophosphate Synthetase | ATP + alpha-D-Ribose 5-phosphate <=> AMP + H+ + 5-Phospho-alpha-D-ribose 1-diphosphate | cytoplasm | 2.7.6.1 | ERR2221297.contigs.RAST.CDS.5099 | -
RBK: Ribokinase | ATP + D-ribose => ADP + H+ + alpha-D-Ribose 5-phosphate | cytoplasm | 2.7.1.15 | ERR2221297.contigs.RAST.CDS.2450 or ERR2221297.contigs.RAST.CDS.5703 or ERR2221297.contigs.RAST.CDS.4723 or ERR2221297.contigs.RAST.CDS.422 | -
RBK_D: D-Ribulokinase | ATP + D-ribulose => ADP + H+ + D-ribulose 5-phosphate(2-) | cytoplasm | 2.7.1.47 | ERR2221297.contigs.RAST.CDS.1265 | -
RBK_L1: L-ribulokinase (L-ribulose) | ATP + L-Ribulose => ADP + H+ + L-Ribulose 5-phosphate | cytoplasm | 2.7.1.16 | ERR2221297.contigs.RAST.CDS.1265 | -
XYLK: Xylulokinase | ATP + D-xylulose => ADP + H+ + D-xylulose 5-phosphate(2-) | cytoplasm | 2.7.1.17 | ERR2221297.contigs.RAST.CDS.3726 or ERR2221297.contigs.RAST.CDS.4287 or ERR2221297.contigs.RAST.CDS.2966 | -

Genes: ERR2221297.contigs.RAST.CDS.1241, ERR2221297.contigs.RAST.CDS.5287, ERR2221297.contigs.RAST.CDS.5286, ERR2221297.contigs.RAST.CDS.5288, ERR2221297.contigs.RAST.CDS.2450, ERR2221297.contigs.RAST.CDS.422, ERR2221297.contigs.RAST.CDS.5703, ERR2221297.contigs.RAST.CDS.4723, ERR2221297.contigs.RAST.CDS.771, ERR2221297.contigs.RAST.CDS.4956, ERR2221297.contigs.RAST.CDS.3561, ERR2221297.contigs.RAST.CDS.4724, ERR2221297.contigs.RAST.CDS.2963, ERR2221297.contigs.RAST.CDS.3076, ERR2221297.contigs.RAST.CDS.4221, ERR2221297.contigs.RAST.CDS.4955, ERR2221297.contigs.RAST.CDS.3011, ERR2221297.contigs.RAST.CDS.4423, ERR2221297.contigs.RAST.CDS.1240, ERR2221297.contigs.RAST.CDS.2163, ERR2221297.contigs.RAST.CDS.2132, ERR2221297.contigs.RAST.CDS.2582, ERR2221297.contigs.RAST.CDS.769, ERR2221297.contigs.RAST.CDS.5099, ERR2221297.contigs.RAST.CDS.1265, ERR2221297.contigs.RAST.CDS.4470, ERR2221297.contigs.RAST.CDS.5678, ERR2221297.contigs.RAST.CDS.3556, ERR2221297.contigs.RAST.CDS.2027, ERR2221297.contigs.RAST.CDS.4026, ERR2221297.contigs.RAST.CDS.2113, ERR2221297.contigs.RAST.CDS.743, ERR2221297.contigs.RAST.CDS.2026, ERR2221297.contigs.RAST.CDS.3692, ERR2221297.contigs.RAST.CDS.3564, ERR2221297.contigs.RAST.CDS.4027, ERR2221297.contigs.RAST.CDS.2025, ERR2221297.contigs.RAST.CDS.2195, ERR2221297.contigs.RAST.CDS.2412, ERR2221297.contigs.RAST.CDS.2637, ERR2221297.contigs.RAST.CDS.2636, ERR2221297.contigs.RAST.CDS.2411, ERR2221297.contigs.RAST.CDS.3726, ERR2221297.contigs.RAST.CDS.4287, ERR2221297.contigs.RAST.CDS.2966